Penicillium chrysogenum genome-scale model (ModelSEED/ModelSEEDDatabase): Nitrogen metabolism
Organism: Penicillium chrysogenum
7 reactions.

reaction | equation | compartment | EC | gene rule | PMID
r1158: nitrite:NADP+ oxidoreductase | NADPH + nitrate => H2O + NADP(+) + nitrite | cytosol | 1.7.1.3 | - | -
r1157: ammonium-hydroxide:NADP+ oxidoreductase | 3 NADPH + nitrite => 2 H2O + 3 NADP(+) + NH3 | cytosol | 1.7.1.4 | - | -
r1159: nitrite:NAD+ oxidoreductase | NADH + nitrate => H2O + NAD(+) + nitrite | cytosol | 1.7.1.1 | - | -
r1160: urea amidohydrolase | H2O + urea => CO2 + 2 NH3 | cytosol | 3.5.1.5 | - | -
r1161: ethylnitronate:oxygen 2-oxidoreductase (nitrite-forming) | ethylnitronate + NADH + O2 => acetaldehyde + H2O + NAD(+) + nitrite | cytosol | 1.13.12.16 | - | -
r1162: cyanate lyase | cyanate + H2O => carbamate | cytosol | 4.2.1.104 | - | -
r1163: spontaneous conversion | carbamate => CO2 + NH3 | cytosol | - | - | -